Regulation of lipolysis in adipocytes - Zalophus californianus (California sea lion)
KEGG pathway zca04923
Organism: Zalophus californianus (California sea lion) (Eukaryotes > Animals > Mammals > Carnivora)
Genes are placed on KEGG's reference pathway by orthology. The organism may not use every step.
Class: Organismal Systems > Endocrine system

[Interactions and regulation (reference wiring, genes placed by orthology)]
* Corticosterone indirectly induces expression of PNPLA2.
* PNPLA2 binds ABHD5.
* TSHB/CGA activates TSHR.
* TSHR activates GNAS/113936968 [GNAS].
* GNAS/113936968 [GNAS] activates ADCY1 group (ADCY1, ADCY2, ADCY3, ADCY4, ADCY5, ADCY6, ADCY7, ADCY8, ADCY9).
* ADCY1 group activates 3',5'-Cyclic AMP.
* 3',5'-Cyclic AMP activates PRKACA/PRKACB.
* PRKACA/PRKACB activates PLIN1 and LIPE by phosphorylation.
* L-Adrenaline activates ADRB1/ADRB2/ADRB3.
* ADRB1/ADRB2/ADRB3 activates GNAS/113936968 [GNAS].
* L-Noradrenaline activates ADRB1/ADRB2/ADRB3.
* CIDEC binds PLIN1.
* FABP4 binds Fatty acid.
* NPPA activates NPR1.
* NPR1 activates 3',5'-Cyclic GMP.
* 3',5'-Cyclic GMP activates PRKG1/PRKG2.
* PRKG1/PRKG2 activates PLIN1 and LIPE by phosphorylation.
* INS activates INSR.
* INSR activates IRS1 group (IRS1, IRS2, IRS4, 113932642 [IRS3]).
* INSR indirectly activates PLAAT3/113913759 [PLA2G16].
* INSR indirectly represses expression of PNPLA2.
* PLAAT3/113913759 [PLA2G16] activates Arachidonate.
* IRS1 group activates PIK3CB group (PIK3CB, PIK3CA, PIK3CD, PIK3R3, PIK3R2, PIK3R1).
* PIK3CB group indirectly activates AKT1/AKT3/AKT2.
* AKT1/AKT3/AKT2 activates PDE3B.
* Adenosine activates ADORA1.
* ADORA1 activates GNAI1/GNAI2/GNAI3.
* GNAI1/GNAI2/GNAI3 inhibits ADCY1 group.
* Prostaglandin E2 activates PTGER3.
* PTGER3 activates GNAI1/GNAI2/GNAI3.
* NPY activates NPY1R.
* NPY1R activates GNAI1/GNAI2/GNAI3.

[Genes]
* PTGS1 (113935079): prostaglandin G/H synthase 1 isoform X1 [K00509; EC 1.14.99.1]
* PIK3CB (113917022): phosphatidylinositol 4,5-bisphosphate 3-kinase catalytic subunit beta isoform isoform X1 [K00922; EC 2.7.1.153]
* PIK3CA (113918898): phosphatidylinositol 4,5-bisphosphate 3-kinase catalytic subunit alpha isoform [K00922; EC 2.7.1.153]
* PIK3CD (113924761): phosphatidylinositol 4,5-bisphosphate 3-kinase catalytic subunit delta isoform isoform X1 [K00922; EC 2.7.1.153]
* MGLL (113916749): monoglyceride lipase isoform X1 [K01054; EC 3.1.1.23]
* PIK3R3 (113911688): phosphatidylinositol 3-kinase regulatory subunit gamma isoform X1 [K02649]
* PIK3R2 (113917179): phosphatidylinositol 3-kinase regulatory subunit beta [K02649]
* PIK3R1 (113928897): phosphatidylinositol 3-kinase regulatory subunit alpha isoform X1 [K02649]
* ADRB1 (113923428): adrenergic receptor beta-1 [K04141]
* ADRB2 (113928893): adrenergic receptor beta-2 [K04142]
* ADRB3 (113925206): adrenergic receptor beta-3 [K04143]
* NPY1R (113925929): neuropeptide Y receptor type 1 [K04204]
* TSHR (113908540): thyrotropin receptor [K04249]
* PTGER3 (113934232): prostaglandin E2 receptor EP3 subtype isoform X1 [K04260]
* ADORA1 (113932308): adenosine receptor A1 [K04265]
* PRKACA (113916866): cAMP-dependent protein kinase catalytic subunit alpha isoform X1 [K04345; EC 2.7.11.11]
* PRKACB (113931821): LOW QUALITY PROTEIN: cAMP-dependent protein kinase catalytic subunit beta [K04345; EC 2.7.11.11]
* AKT1 (113910017): RAC-alpha serine/threonine-protein kinase isoform X1 [K04456; EC 2.7.11.1]
* AKT3 (113932035): RAC-gamma serine/threonine-protein kinase isoform X1 [K04456; EC 2.7.11.1]
* AKT2 (113935537): RAC-beta serine/threonine-protein kinase isoform X1 [K04456; EC 2.7.11.1]
* INS (113914580): insulin [K04526]
* INSR (113916517): insulin receptor isoform X1 [K04527; EC 2.7.10.1]
* GNAI1 (113911420): guanine nucleotide-binding protein G(i) subunit alpha-1 [K04630]
* GNAI2 (113917448): guanine nucleotide-binding protein G(i) subunit alpha-2 [K04630]
* GNAI3 (113930637): guanine nucleotide-binding protein G(i) subunit alpha [K04630]
* GNAS (113936966): guanine nucleotide-binding protein G(s) subunit alpha isoforms XLas isoform X1 [K04632]
* 113936968: guanine nucleotide-binding protein G(s) subunit alpha [K04632]
* NPY (113911376): neuropeptide Y [K05232]
* TSHB (113911985): thyrotropin subunit beta [K05251]
* IRS2 (113919723): insulin receptor substrate 2 [K07187]
* LIPE (113935476): hormone-sensitive lipase isoform X1 [K07188; EC 3.1.1.79]
* PRKG1 (113922106): cGMP-dependent protein kinase 1 isoform X1 [K07376; EC 2.7.11.12]
* ADCY1 (113911474): adenylate cyclase type 1 [K08041; EC 4.6.1.1]
* ADCY2 (113929853): adenylate cyclase type 2 [K08042; EC 4.6.1.1]
* ADCY3 (113937275): adenylate cyclase type 3 isoform X1 [K08043; EC 4.6.1.1]
* ADCY4 (113908984): adenylate cyclase type 4 isoform X1 [K08044; EC 4.6.1.1]
* ADCY5 (113917313): adenylate cyclase type 5 [K08045; EC 4.6.1.1]
* ADCY6 (113922228): adenylate cyclase type 6 isoform X1 [K08046; EC 4.6.1.1]
* ADCY7 (113935770): adenylate cyclase type 7 isoform X1 [K08047; EC 4.6.1.1]
* ADCY8 (113934371): adenylate cyclase type 8 isoform X1 [K08048; EC 4.6.1.1]
* ADCY9 (113932237): adenylate cyclase type 9 [K08049; EC 4.6.1.1]
* CGA (113927097): glycoprotein hormones alpha chain [K08522]
* FABP4 (113912668): fatty acid-binding protein 4, adipocyte [K08753]
* PLIN1 (113910255): perilipin-1 [K08768]
* AQP7 (113934369): aquaporin-7 [K08771]
* PTGS2 (113933515): prostaglandin G/H synthase 2 [K11987; EC 1.14.99.1]
* NPR1 (113933562): atrial natriuretic peptide receptor 1 isoform X1 [K12323; EC 4.6.1.2]
* NPPA (113935998): natriuretic peptides A [K12334]
* PDE3B (113913622): cGMP-inhibited 3',5'-cyclic phosphodiesterase B [K13296; EC 3.1.4.17]
* ABHD5 (113918011): 1-acylglycerol-3-phosphate O-acyltransferase ABHD5 isoform X1 [K13699; EC 2.3.1.51]
* IRS1 (113920032): insulin receptor substrate 1 [K16172]
* PNPLA2 (113915050): patatin-like phospholipase domain-containing protein 2 [K16816; EC 3.1.1.3]
* 113913759: phospholipase A and acyltransferase 3-like [K16817; EC 3.1.1.32, 3.1.1.4]
* PLAAT3 (113914323): phospholipase A and acyltransferase 3 isoform X1 [K16817; EC 3.1.1.32, 3.1.1.4]
* 113932642: insulin receptor substrate 3 [K17445]
* IRS4 (113930850): insulin receptor substrate 4 [K17446]
* PRKG2 (113924739): cGMP-dependent protein kinase 2 isoform X1 [K19477; EC 2.7.11.12]
* CIDEC (113917238): cell death activator CIDE-C [K25878]
